Asb10
Organism: Rattus norvegicus (translated from human by orthology)
Evidence: text mining, prediction, high-throughput screens or automatic expansion of pathway diagrams; not curated as such by hand
Identifier: A0A096MJQ3

Text-mined or predicted regulation:
Transcription factors without a cited paper, each regulates transcription of Asb10: A0A8I5ZMQ8, Egr1 [PAZAR, DoRothEA confidence D]